mRNA, protein, and metabolite inducation pathway by cyclosporin A
Mus musculus pathway, WikiPathways WP3953
This pathway was inferred from Homo sapiens pathway WP3953.gpml (WP3953_r106206) with a 92.0% conversion rate.
Classified as: xenobiotic metabolic pathway

Exposure to cyclosporin A triggers a cascade of changes in expression and abundance of various mRNAs, proteins, and metabolites, which can be measured experimentally.

Steps of the pathway (the order is not curated; it follows the arrows of the diagram):
1. Keap1 leads to Keap1
2. Keap1 inhibits Nfe2l2
3. Nfe2l2 leads to Atf4
4. Nfe2l2 leads to glutathione reductase RNA
5. Nfe2l2 leads to glutamate cysteine ligase catalytic subunit RNA
6. Nfe2l2 leads to glutamate cysteine ligase modifier subunit RNA
7. Atf4 leads to ATF4
8. ATF4 leads to Slc3a2
9. ATF4 leads to Slc7a5
10. ATF4 leads to Slc1a5
11. Slc3a2 leads to Slc3a2
12. Slc7a5 leads to Slc7a5
13. Slc1a5 leads to Slc1a5
14. Slc1a5 leads to L-Isoleucine
15. Slc1a5 leads to L-leucine
16. Slc1a5 leads to L-tyrosine
17. Slc1a5 leads to L-Valine
18. Slc1a5 leads to L-tryptophan
19. Slc1a5 leads to L-threonine
20. Slc1a5 leads to L-alanine
21. Slc1a5 leads to L-glutamine
22. Slc1a5 leads to L-asparagine
23. glutamate cysteine ligase catalytic subunit RNA leads to glutamate cysteine ligase modifier subunit RNA
24. glutamate cysteine ligase modifier subunit RNA leads to glutamate cysteine ligase modifier subunit RNA
25. ROS leads to Keap1
26. Slc7a11 leads to Slc7a11
27. (Slc3a2, Slc7a11) leads to cysteine
28. cysteine leads to L-cysteine
29. L-cysteine leads to glutamate cysteine ligase modifier subunit RNA
30. (Slc3a2, Slc7a5) leads to L-Isoleucine
31. (Slc3a2, Slc7a5) leads to L-leucine
32. (Slc3a2, Slc7a5) leads to L-tyrosine
33. (Slc3a2, Slc7a5) leads to L-Valine
34. (Slc3a2, Slc7a5) leads to L-tryptophan
35. Pi leads to glutamate cysteine ligase modifier subunit RNA
36. ADP leads to glutamate cysteine ligase modifier subunit RNA

Gene products (7): Nfe2l2, Slc3a2, Atf4, Slc7a5, Slc1a5, Keap1, Slc7a11

Small molecules: Pi (CHEBI:18367), L-leucine (CHEBI:15603), ROS (Wikidata Q424361), cysteine (CHEBI:15356), L-Isoleucine (CHEBI:17191), L-tyrosine (CHEBI:17895), L-Valine (CHEBI:16414), L-tryptophan (CHEBI:16828), L-threonine (CHEBI:16857), L-alanine (CHEBI:16977), L-glutamine (CHEBI:18050), L-asparagine (CHEBI:17196), ADP (HMDB0001341), L-cysteine (HMDB0000574)

Notes on components:
- Pi: Assuming this is Phosphate ion
References:
- Wilmes A et al. (2013) Application of integrated transcriptomic, proteomic and metabolomic profiling for the delineation of mechanisms of drug induced cell stress. J Proteomics. PMID 23238060